Lipoprotein biosynthesis (diacylglyceryl transfer) in Fluviicola chungangensis

Class: Protein modification. Proteins placed by automatic annotation (unreviewed entries).

Member: phosphatidylglycerol--prolipoprotein diacylglyceryl transferase (EC 2.5.1.145). Genes: lgt (FO442_10640, A0A556MYP7)
  L-cysteinyl-[prolipoprotein] + a 1,2-diacyl-sn-glycero-3-phospho-(1'-sn-glycerol) = an S-1,2-diacyl-sn-glyceryl-L-cysteinyl-[prolipoprotein] + sn-glycerol 1-phosphate + H(+) [RHEA:56712]
